Organism: Henriciella barbarensis. Proteins placed by automatic annotation (unreviewed entries).

Sub-pathway: L-glutamate and succinate from L-arginine
Step 2 of 5: N-succinylarginine dihydrolase (EC 3.5.3.23). Genes: astB (D1224_12255, A0A399QU74)
  N(2)-succinyl-L-arginine + 2 H2O + 2 H(+) = N(2)-succinyl-L-ornithine + 2 NH4(+) + CO2 [RHEA:19533]

Pathway: L-arginine degradation via AST pathway (amino-acid degradation) in Henriciella barbarensis.
